One subsystem of EMBL GEMs Actinomadura hibisca NBRC 15177, a genome-scale metabolic model of Actinomadura hibisca NBRC 15177: 4 reactions and 8 genes.
The model file names no subsystems; reactions are grouped by the subsystem or pathway that their identifiers have in BiGG, VMH, KEGG or MetaCyc, so a group may be only a fragment of its pathway.

1. Methylglyoxal synthase, EC 4.2.3.3
   Dihydroxyacetone phosphate => Methylglyoxal + Phosphate  (cytosol)
   Genes: WP_067488349.1 (can also be spontaneous)

2. Aldose reductase (methylglyoxal), EC 1.1.1.-
   H+ + Methylglyoxal + NADPH => Acetol + NADP+  (cytosol)
   Genes: WP_067478478.1 or WP_067480842.1 or WP_067483335.1

3. Lactoylglutathione lyase, EC 4.4.1.5
   Reduced glutathione + Methylglyoxal => (R)-S-Lactoylglutathione  (cytosol)
   Genes: WP_067476529.1

4. Hydroxyacylglutathione hydrolase, EC 3.1.2.6
   H2O + (R)-S-Lactoylglutathione => Reduced glutathione + H+ + D-Lactate  (cytosol)
   Genes: WP_067485881.1 or WP_067488638.1 or WP_083983396.1

Subsystem: Methylglyoxal Metabolism